Organism: Zostera marina
Source: MapMan bin assignment (PLAZA 5.0)

Genes assigned to this bin (1):
- Zosma05g33900

MapMan bin: Carbohydrate metabolism > nucleotide sugar biosynthesis > GDP-L-fucose biosynthesis > salvage biosynthesis > bifunctional L-fucokinase and GDP-L-fucose pyrophosphorylase
Identifier: 3.13.2.2.1
Parent bin: Carbohydrate metabolism > nucleotide sugar biosynthesis > GDP-L-fucose biosynthesis > salvage biosynthesis
